# N-Glycan biosynthesis - Fusarium falciforme
KEGG pathway ffc00510
Organism: Fusarium falciforme (Eukaryotes > Fungi > Ascomycetes > Sordariomycetes)
The steps and any description are KEGG's general ones. This genome's genes are matched to them by orthology.
Class: Metabolism > Glycan biosynthesis and metabolism

N-glycans or asparagine-linked glycans are major constituents of glycoproteins in eukaryotes. N-glycans are covalently attached to asparagine with the consensus sequence of Asn-X-Ser/Thr by an N-glycosidic bond, GlcNAc b1- Asn. Biosynthesis of N-glycans begins on the cytoplasmic face of the ER membrane with the transferase reaction of UDP-GlcNAc and the lipid-like precursor P-Dol (dolichol phosphate) to generate GlcNAc a1- PP-Dol. After sequential addition of monosaccharides by ALG glycosyltransferases, the N-glycan precursor is attached by the OST (oligosaccharyltransferase) complex to the polypeptide chain that is being synthesized and translocated through the ER membrane. The protein-bound N-glycan precursor is subsequently trimmed, extended, and modified in the ER and Golgi by a complex series of reactions catalyzed by membrane-bound glycosidases and glycosyltransferases. N-glycans thus synthesized are classified into three types: high-mannose type, complex type, and hybrid type. Defects in N-glycan biosynthesis lead to a variety of human diseases known as congenital disorders of glycosylation.

N-glycan precursor biosynthesis (module M00055, complete in this genome)
Step 1: Dolichyl phosphate => N-Acetyl-D-glucosaminyldiphosphodolichol. UDP-N-acetyl-alpha-D-glucosamine + Dolichyl phosphate <=> UMP + N-Acetyl-D-glucosaminyldiphosphodolichol (R05969, EC 2.7.8.15). Catalysed by UDP-N-acetylglucosamine--dolichyl-phosphate N-acetylglucosaminephosphotransferase: NCS54_00274700.
Step 2: N-Acetyl-D-glucosaminyldiphosphodolichol => N,N'-Chitobiosyldiphosphodolichol. UDP-N-acetyl-D-glucosamine + N-Acetyl-D-glucosaminyldiphosphodolichol <=> UDP + N,N'-Chitobiosyldiphosphodolichol (R05970, EC 2.4.1.141). Catalysed by beta-1,4-N-acetylglucosaminyltransferase: NCS54_00693700; beta-1,4-N-acetylglucosaminyltransferase: NCS54_00018700.
Step 3: N,N'-Chitobiosyldiphosphodolichol => (GlcNAc)2 (Man)1 (PP-Dol)1. GDP-D-mannose + N,N'-Chitobiosyldiphosphodolichol <=> GDP + G00003 (R05972, EC 2.4.1.142). Catalysed by beta-1,4-mannosyltransferase: NCS54_00279800.
Step 4: (GlcNAc)2 (Man)1 (PP-Dol)1 => (GlcNAc)2 (Man)2 (PP-Dol)1. GDP-D-mannose + G00003 <=> GDP + G00004 (R05973, EC 2.4.1.132). Catalysed by alpha-1,3/alpha-1,6-mannosyltransferase: NCS54_00018000.
Step 5: (GlcNAc)2 (Man)2 (PP-Dol)1 => (GlcNAc)2 (Man)3 (PP-Dol)1. GDP-D-mannose + G00004 <=> GDP + G00005 (R06238, EC 2.4.1.257). Catalysed by alpha-1,3/alpha-1,6-mannosyltransferase: NCS54_00018000.
Step 6: (GlcNAc)2 (Man)3 (PP-Dol)1 => (GlcNAc)2 (Man)4 (PP-Dol)1. G00005 + GDP-D-mannose <=> G10526 + GDP (R06127, EC 2.4.1.131). Catalysed by alpha-1,2-mannosyltransferase: NCS54_00654600.
Step 7: (GlcNAc)2 (Man)4 (PP-Dol)1 => (GlcNAc)2 (Man)5 (PP-Dol)1. G10526 + GDP-D-mannose <=> G00006 + GDP (R06128, EC 2.4.1.131). Catalysed by alpha-1,2-mannosyltransferase: NCS54_00654600.
Step 8: (GlcNAc)2 (Man)5 (PP-Dol)1 => (GlcNAc)2 (Man)6 (PP-Dol)1. Dolichyl phosphate D-mannose + G00006 <=> Dolichyl phosphate + G10595 (R06258, EC 2.4.1.258). Catalysed by alpha-1,3-mannosyltransferase: NCS54_00231400.
Step 9: (GlcNAc)2 (Man)6 (PP-Dol)1 => (GlcNAc)2 (Man)7 (PP-Dol)1. Dolichyl phosphate D-mannose + G10595 <=> Dolichyl phosphate + G10596 (R06259, EC 2.4.1.259). Catalysed by alpha-1,2-mannosyltransferase: NCS54_00236600.
Step 10: (GlcNAc)2 (Man)7 (PP-Dol)1 => (GlcNAc)2 (Man)8 (PP-Dol)1. Dolichyl phosphate D-mannose + G10596 <=> Dolichyl phosphate + G10597 (R06260, EC 2.4.1.260). Catalysed by alpha-1,6-mannosyltransferase: NCS54_00062000.
Step 11: (GlcNAc)2 (Man)8 (PP-Dol)1 => (GlcNAc)2 (Man)9 (PP-Dol)1. Dolichyl phosphate D-mannose + G10597 <=> Dolichyl phosphate + G00007 (R06261, EC 2.4.1.261). Catalysed by alpha-1,2-mannosyltransferase: NCS54_00236600.
Step 12: From the substrate of step 1: Dolichyl phosphate => Dolichyl beta-D-glucosyl phosphate. UDP-glucose + Dolichyl phosphate <=> UDP + Dolichyl beta-D-glucosyl phosphate (R01005, EC 2.4.1.117). Catalysed by dolichyl-phosphate beta-glucosyltransferase: NCS54_00240800.
Step 13: Dolichyl beta-D-glucosyl phosphate + (GlcNAc)2 (Man)9 (PP-Dol)1 => (Glc)1 (GlcNAc)2 (Man)9 (PP-Dol)1. Dolichyl D-glucosyl phosphate + G00007 <=> Dolichyl phosphate + G10598 (R06262, EC 2.4.1.267). Catalysed by alpha-1,3-glucosyltransferase: NCS54_01029400.
Step 14: (Glc)1 (GlcNAc)2 (Man)9 (PP-Dol)1 => (Glc)2 (GlcNAc)2 (Man)9 (PP-Dol)1. Dolichyl D-glucosyl phosphate + G10598 <=> Dolichyl phosphate + G10599 (R06263, EC 2.4.1.265). Catalysed by alpha-1,3-glucosyltransferase: NCS54_00843800.
Step 15: (Glc)2 (GlcNAc)2 (Man)9 (PP-Dol)1 => (Glc)3 (GlcNAc)2 (Man)9 (PP-Dol)1. Dolichyl D-glucosyl phosphate + G10599 <=> Dolichyl phosphate + G00008 (R06264, EC 2.4.1.256). Catalysed by alpha-1,2-glucosyltransferase: NCS54_00229900.

N-glycan precursor trimming (module M00073, complete in this genome)
Step 1: (Glc)3 (GlcNAc)2 (Man)9 (Asn)1 => (Glc)2 (GlcNAc)2 (Man)9 (Asn)1. H2O + G00009 <=> beta-D-Glucose + G00171 (R05979, EC 3.2.1.106). Catalysed by mannosyl-oligosaccharide glucosidase: NCS54_01171100.
Step 2: (Glc)2 (GlcNAc)2 (Man)9 (Asn)1 => (Glc)1 (GlcNAc)2 (Man)9 (Asn)1. H2O + G00171 <=> D-Glucose + G00010 (R05980, EC 3.2.1.207). Catalysed by mannosyl-oligosaccharide alpha-1,3-glucosidase: NCS54_01168300.
Step 3: (Glc)1 (GlcNAc)2 (Man)9 (Asn)1 => (GlcNAc)2 (Man)9 (Asn)1. H2O + G00010 <=> D-Glucose + G00011 (R05981, EC 3.2.1.207). Catalysed by mannosyl-oligosaccharide alpha-1,3-glucosidase: NCS54_01168300.
Step 4: (GlcNAc)2 (Man)9 (Asn)1 => (GlcNAc)2 (Man)8 (Asn)1. H2O + G00011 <=> D-Mannose + G10694 (R06722, EC 3.2.1.209). Catalysed by endoplasmic reticulum Man9GlcNAc2 1,2-alpha-mannosidase: NCS54_00089500.
Step 5: (GlcNAc)2 (Man)8 (Asn)1 => (GlcNAc)2 (Man)5 (Asn)1. G10694 + 3 H2O <=> G00012 + 3 D-Mannose (R12479, EC 3.2.1.113). Catalysed by mannosyl-oligosaccharide alpha-1,2-mannosidase: NCS54_00012800, NCS54_00108200, NCS54_00144900, NCS54_00181300, NCS54_00304800, NCS54_00476100, NCS54_00521700, NCS54_00690900.

Further reactions
(GlcNAc)4 (Man)3 (Asn)1 => (GlcNAc)5 (Man)3 (Asn)1. UDP-N-acetyl-D-glucosamine + G00015 <=> UDP + G00019 (R05986, EC 2.4.1.144). Catalysed by beta-1,4-mannosyl-glycoprotein beta-1,4-N-acetylglucosaminyltransferase: NCS54_01027500.
(Glc)3 (GlcNAc)2 (Man)9 (PP-Dol)1 + Protein asparagine => Dolichyl diphosphate + (Glc)3 (GlcNAc)2 (Man)9 (Asn)1. Protein asparagine + G00008 <=> Dolichyl diphosphate + G00009 (R05976, EC 2.4.99.18). Catalysed by dolichyl-diphosphooligosaccharide---protein glycosyltransferase subunit 1 (ribophorin I): NCS54_00101000; dolichyl-diphosphooligosaccharide---protein glycosyltransferase subunit 2 (ribophorin II): NCS54_00168400; dolichyl-diphosphooligosaccharide---protein glycosyltransferase subunit DAD1/OST2: NCS54_00552900; dolichyl-diphosphooligosaccharide---protein glycosyltransferase subunit 3/6: NCS54_00674600; dolichyl-diphosphooligosaccharide---protein glycosyltransferase subunit DDOST/WBP1: NCS54_00745200.
GDP-mannose + Dolichyl phosphate => Dolichyl phosphate D-mannose. GDP-mannose + Dolichyl phosphate <=> GDP + Dolichyl phosphate D-mannose (R01009, EC 2.4.1.83). Catalysed by dolichol-phosphate mannosyltransferase: NCS54_00781000; dolichol phosphate-mannose biosynthesis regulatory protein: NCS54_00591700; dolichol-phosphate mannosyltransferase subunit 3: NCS54_00361900.
Dolichyl diphosphate => Dolichyl phosphate. Dolichyl diphosphate + H2O <=> Dolichyl phosphate + Orthophosphate (R01004, EC 3.6.1.43). Catalysed by dolichyldiphosphatase: NCS54_01135300.
Polyprenol => Dolichol. Dolichol + NADP+ <=> Polyprenol + NADPH + H+ (R12299, EC 1.3.1.94). Catalysed by 3-oxo-5-alpha-steroid 4-dehydrogenase 3 / polyprenol reductase: NCS54_00589200.
ditrans,polycis-Polyprenal => Dolichal. Dolichal + NADP+ <=> ditrans,polycis-Polyprenal + NADPH + H+ (R13444, EC 1.3.1.94). Catalysed by 3-oxo-5-alpha-steroid 4-dehydrogenase 3 / polyprenol reductase: NCS54_00589200.

Interactions and regulation (reference wiring, genes placed by orthology)
Key: -> activation, -| inhibition, => induced expression, =| repressed expression, --- binding, -+- dissociation, ..> indirect effect, -/- lost interaction, ... state change.
NCS54_00089500 [MAN1B] is linked to NCS54_00012800 [MAN1A_C] group (NCS54_00012800 [MAN1A_C], NCS54_00108200 [MAN1A_C], NCS54_00144900 [MAN1A_C], NCS54_00181300 [MAN1A_C], NCS54_00304800 [MAN1A_C], NCS54_00476100 [MAN1A_C], NCS54_00521700 [MAN1A_C], NCS54_00690900 [MAN1A_C]) (relation type not given)

Compounds on the reference map, across all species
GDP-mannose; Dolichyl phosphate; Dolichol; Dolichyl diphosphate; Dolichyl beta-D-glucosyl phosphate; Protein asparagine; Dolichyl phosphate D-mannose; Polyprenol; N-Acetyl-D-glucosaminyldiphosphodolichol; N,N'-Chitobiosyldiphosphodolichol; (GlcNAc)2 (Man)1 (PP-Dol)1; (GlcNAc)2 (Man)2 (PP-Dol)1; (GlcNAc)2 (Man)3 (PP-Dol)1; (GlcNAc)2 (Man)5 (PP-Dol)1; (GlcNAc)2 (Man)9 (PP-Dol)1; (Glc)3 (GlcNAc)2 (Man)9 (PP-Dol)1; (Glc)3 (GlcNAc)2 (Man)9 (Asn)1; (Glc)1 (GlcNAc)2 (Man)9 (Asn)1; (GlcNAc)2 (Man)9 (Asn)1; (GlcNAc)2 (Man)5 (Asn)1; (GlcNAc)3 (Man)5 (Asn)1; (GlcNAc)3 (Man)3 (Asn)1; (GlcNAc)4 (Man)3 (Asn)1; Core fucose; (Gal)2 (GlcNAc)4 (LFuc)1 (Man)3 (Asn)1; DS 3; (GlcNAc)5 (Man)3 (Asn)1; (GlcNAc)5 (Man)3 (Asn)1; (GlcNAc)6 (Man)3 (Asn)1; (GlcNAc)7 (Man)3 (Asn)1; (Glc)2 (GlcNAc)2 (Man)9 (Asn)1; (GlcNAc)2 (Man)4 (PP-Dol)1; (GlcNAc)2 (Man)6 (PP-Dol)1; (GlcNAc)2 (Man)7 (PP-Dol)1; (GlcNAc)2 (Man)8 (PP-Dol)1; (Glc)1 (GlcNAc)2 (Man)9 (PP-Dol)1; (Glc)2 (GlcNAc)2 (Man)9 (PP-Dol)1; (GlcNAc)2 (Man)8 (Asn)1

Modules complete in this genome
N-glycan precursor biosynthesis (M00055)
N-glycan precursor trimming (M00073)

Related pathways
Fructose and mannose metabolism; Other glycan degradation; Various types of N-glycan biosynthesis; Mannose type O-glycan biosynthesis; Amino sugar and nucleotide sugar metabolism; Glycosylphosphatidylinositol (GPI)-anchor biosynthesis; Terpenoid backbone biosynthesis
